L-threonine biosynthesis in Lujinxingia litoralis

Class: Amino-acid biosynthesis. Proteins placed by automatic annotation (unreviewed entries).

Sub-pathway: L-threonine from L-aspartate
Step 1 of 5: aspartate kinase (EC 2.7.2.4). Genes: DL240_07830 (A0A328CAA6)
  L-aspartate + ATP = 4-phospho-L-aspartate + ADP [RHEA:23776]
Step 2 of 5: aspartate-semialdehyde dehydrogenase (EC 1.2.1.11). Genes: asd (DL240_10375, A0A328C777)
  L-aspartate 4-semialdehyde + phosphate + NADP(+) = 4-phospho-L-aspartate + NADPH + H(+) [RHEA:24284]
Step 4 of 5: homoserine kinase (EC 2.7.1.39). Genes: thrB (DL240_14230, A0A328C432)
  L-homoserine + ATP = O-phospho-L-homoserine + ADP + H(+) [RHEA:13985]

Not placed at a step:
Other members. Genes: DL240_15025 (A0A328C6I4)
